A KEGG organism pathway
Organism: Rhodobacter xanthinilyticus (Prokaryotes > Bacteria > Alphaproteobacteria > Rhodobacter)
Projected from a reference pathway through KEGG orthologs, so not all of it need apply to this organism.

## Interactions and regulation (reference wiring, genes placed by orthology)
LPB142_01940 [ompU] activates beta-Lactam antibiotics.
beta-Lactam antibiotics inhibits LPB142_10650 [mrcA], LPB142_04480 [mrdA], LPB142_11155 [ftsI] and the complex of LPB142_03630 [acrB]/LPB142_06490 [acrB] + LPB142_03635 [acrA]/LPB142_06485 [acrA] + LPB142_15255 [tolC].

## Genes
LPB142_01940: hypothetical protein [K08720]
LPB142_10805: beta-hexosaminidase [K01207; EC 3.2.1.52]
LPB142_03635: efflux transporter periplasmic adaptor subunit [K03585]
LPB142_06485: efflux transporter periplasmic adaptor subunit [K03585]
LPB142_03630: multidrug efflux protein [K18138]
LPB142_06490: multidrug transporter AcrB [K18138]
LPB142_15255: transporter [K12340]
LPB142_10650: penicillin-binding protein [K05366; EC 2.4.99.28, 3.4.16.4]
LPB142_04480: penicillin-binding protein 2 [K05515; EC 3.4.16.4]
LPB142_11155: cell division protein FtsI [K03587; EC 3.4.16.4]

The pathway described above: beta-Lactam resistance - Rhodobacter xanthinilyticus
KEGG pathway rhp01501
Class: Human Diseases > Drug resistance: antimicrobial
